Oryza sativa japonica Nipponbare: enzymatic reactions outside pathways, EC 3.6 (part 1 of 12)

Source: RiceCyc

Reactions (part 1 of 12):
- GTP + H2O <=> GDP + phosphate (EC 3.6.5.1; RXN0-1021)
   enzyme: ras-related protein Rab-18, putative, expressed, encoded by LOC_Os10g31830.1 (LOC_OS10G31830.1), LOC_Os03g05280.1 (LOC_OS03G05280.1)
   enzyme: GTPase, encoded by LOC_Os10g41820.1 (LOC_OS10G41820.1), LOC_Os09g39960.1 (LOC_OS09G39960.1), LOC_Os08g31460.1 (LOC_OS08G31460.1), LOC_Os07g08400.1 (LOC_OS07G08400.1), LOC_Os01g48900.1 (LOC_OS01G48900.1), LOC_Os05g48240.1 (LOC_OS05G48240.1), LOC_Os05g49220.1 (LOC_OS05G49220.1), LOC_Os04g04060.1 (LOC_OS04G04060.1), LOC_Os04g31190.1 (LOC_OS04G31190.1), LOC_Os04g39440.1 (LOC_OS04G39440.1), LOC_Os03g05740.1 (LOC_OS03G05740.1), LOC_Os03g15420.1 (LOC_OS03G15420.1), LOC_Os03g50520.1 (LOC_OS03G50520.1), LOC_Os03g58240.1 (LOC_OS03G58240.1), LOC_Os02g02840.1 (LOC_OS02G02840.1), LOC_Os02g37420.1 (LOC_OS02G37420.1), LOC_Os11g38020.1 (LOC_OS11G38020.1), LOC_Os09g35630.1 (LOC_OS09G35630.1), LOC_Os08g43270.1 (LOC_OS08G43270.1), LOC_Os08g10649.1 (LOC_OS08G10649.1), LOC_Os08g06230.1 (LOC_OS08G06230.1), LOC_Os07g01920.1 (LOC_OS07G01920.1), LOC_Os06g09570.1 (LOC_OS06G09570.1), LOC_Os06g03640.1 (LOC_OS06G03640.1), LOC_Os05g31720.1 (LOC_OS05G31720.1), LOC_Os05g28940.1 (LOC_OS05G28940.1), LOC_Os02g58730.1 (LOC_OS02G58730.1), LOC_Os01g69130.1 (LOC_OS01G69130.1), LOC_Os02g21710.1 (LOC_OS02G21710.1), LOC_Os01g72230.1 (LOC_OS01G72230.1), LOC_Os01g12540.1 (LOC_OS01G12540.1), LOC_Os10g30520.1 (LOC_OS10G30520.1)
   enzyme: ras-related protein RGP1, putative, expressed, encoded by LOC_Os09g10940.1 (LOC_OS09G10940.1)
   enzyme: ras-related protein Rab11B, putative, expressed, encoded by LOC_Os09g15790.1 (LOC_OS09G15790.1), LOC_Os01g47730.1 (LOC_OS01G47730.1), LOC_Os05g48980.1 (LOC_OS05G48980.1)
   enzyme: ATP binding protein, putative, expressed, encoded by LOC_Os09g34010.1 (LOC_OS09G34010.1), LOC_Os01g54420.1 (LOC_OS01G54420.1)
   enzyme: ras-related protein Rab11A, putative, expressed, encoded by LOC_Os09g35860.1 (LOC_OS09G35860.1), LOC_Os03g60870.1 (LOC_OS03G60870.1), LOC_Os03g62600.1 (LOC_OS03G62600.1)
   enzyme: dihydroneopterin aldolase, encoded by LOC_Os09g38759.1 (LOC_OS09G38759.1)
   enzyme: dynamin-2B, putative, expressed, encoded by LOC_Os08g32920.1 (LOC_OS08G32920.1), LOC_Os02g50550.1 (LOC_OS02G50550.1)
   enzyme: signal recognition particle receptor alpha subunit, putative, expressed, encoded by LOC_Os08g37444.1 (LOC_OS08G37444.1)
   enzyme: signal recognition particle receptor beta subunit, putative, expressed, encoded by LOC_Os08g41250.1 (LOC_OS08G41250.1)
   enzyme: ras-related protein ARA-4, putative, expressed, encoded by LOC_Os08g41340.1 (LOC_OS08G41340.1), LOC_Os07g44040.1 (LOC_OS07G44040.1)
   enzyme: ras-related protein RIC1, putative, expressed, encoded by LOC_Os01g37800.1 (LOC_OS01G37800.1)
   enzyme: ras-related protein ARA-3, putative, expressed, encoded by LOC_Os07g09680.1 (LOC_OS07G09680.1), LOC_Os07g13530.1 (LOC_OS07G13530.1), LOC_Os05g38630.1 (LOC_OS05G38630.1), LOC_Os03g60530.1 (LOC_OS03G60530.1)
   enzyme: ras-related protein Rab-6A, putative, expressed, encoded by LOC_Os07g31370.1 (LOC_OS07G31370.1), LOC_Os03g09140.1 (LOC_OS03G09140.1)
   enzyme: translation initiation factor IF-2, putative, expressed, encoded by LOC_Os01g40150.1 (LOC_OS01G40150.1)
   enzyme: septum-promoting GTP-binding protein 1, putative, expressed, encoded by LOC_Os07g33850.1 (LOC_OS07G33850.1)
   enzyme: translation initiation factor, putative, encoded by LOC_Os01g40170.1 (LOC_OS01G40170.1)
   enzyme: tubulin alpha-1 chain, putative, expressed, encoded by LOC_Os07g38730.1 (LOC_OS07G38730.1)
   enzyme: GTP-binding nuclear protein Ran-2, putative, expressed, encoded by LOC_Os01g42530.1 (LOC_OS01G42530.1)
   enzyme: GTP-binding protein lepA, putative, expressed, encoded by LOC_Os06g05250.1 (LOC_OS06G05250.1)
   enzyme: rac-like GTP-binding protein 4, putative, expressed, encoded by LOC_Os06g12790.1 (LOC_OS06G12790.1)
   enzyme: dynamin-2A, putative, expressed, encoded by LOC_Os06g13820.1 (LOC_OS06G13820.1)
   enzyme: ras-related protein RIC2, putative, expressed, encoded by LOC_Os06g35814.1 (LOC_OS06G35814.1), LOC_Os06g50060.1 (LOC_OS06G50060.1), LOC_Os05g44070.1 (LOC_OS05G44070.1), LOC_Os01g54590.1 (LOC_OS01G54590.1)
   enzyme: U5 small nuclear ribonucleoprotein component, putative, expressed, encoded by LOC_Os06g40600.1 (LOC_OS06G40600.1)
   enzyme: tubulin beta-3 chain, putative, expressed, encoded by LOC_Os06g46000.1 (LOC_OS06G46000.1)
   enzyme: ras-related protein RHN1, putative, expressed, encoded by LOC_Os06g47260.1 (LOC_OS06G47260.1), LOC_Os03g46390.1 (LOC_OS03G46390.1), LOC_Os12g43550.1 (LOC_OS12G43550.1)
   enzyme: EH-domain-containing protein 1, putative, expressed, encoded by LOC_Os06g47330.1 (LOC_OS06G47330.1), LOC_Os04g57350.1 (LOC_OS04G57350.1), LOC_Os02g06340.1 (LOC_OS02G06340.1)
   enzyme: NB-ARC domain containing protein, expressed, encoded by LOC_Os06g48990.1 (LOC_OS06G48990.1)
   enzyme: ras-related protein Rab11C, putative, expressed, encoded by LOC_Os05g01480.1 (LOC_OS05G01480.1), LOC_Os01g62950.1 (LOC_OS01G62950.1)
   enzyme: GTP-binding protein YPTM1, putative, expressed, encoded by LOC_Os05g01490.1 (LOC_OS05G01490.1)
   enzyme: tubulin gamma-2 chain, putative, expressed, encoded by LOC_Os05g06450.1 (LOC_OS05G06450.1)
   enzyme: ras-related protein RGP2, putative, expressed, encoded by LOC_Os05g20050.1 (LOC_OS05G20050.1)
   enzyme: gibberellic acid mediated signaling, G-alpha-dependent, encoded by LOC_Os05g26890.1 (LOC_OS05G26890.1)
   enzyme: ras-related protein Rab-21, putative, expressed, encoded by LOC_Os05g27530.1 (LOC_OS05G27530.1)
   enzyme: thiamin-phosphate diphosphorylase, encoded by LOC_Os05g32390.1 (LOC_OS05G32390.1)
   enzyme: tubulin beta-6 chain, putative, expressed, encoded by LOC_Os05g34170.1 (LOC_OS05G34170.1)
   enzyme: cell division protein ftsZ, putative, expressed, encoded by LOC_Os05g37160.1 (LOC_OS05G37160.1), LOC_Os03g44420.1 (LOC_OS03G44420.1)
   enzyme: rac-like GTP-binding protein 2, putative, expressed, encoded by LOC_Os05g43820.1 (LOC_OS05G43820.1), LOC_Os01g12900.1 (LOC_OS01G12900.1)
   enzyme: ras-related protein Rab7, putative, expressed, encoded by LOC_Os05g44050.1 (LOC_OS05G44050.1), LOC_Os05g46000.1 (LOC_OS05G46000.1), LOC_Os01g51700.1 (LOC_OS01G51700.1), LOC_Os01g12730.1 (LOC_OS01G12730.1)
   enzyme: interferon-induced guanylate-binding protein 2, putative, expressed, encoded by LOC_Os05g48860.1 (LOC_OS05G48860.1)
   enzyme: GTP-binding nuclear protein Ran-A1, putative, expressed, encoded by LOC_Os05g49890.1 (LOC_OS05G49890.1)
   enzyme: alcohol dehydrogenase, zinc-dependent, encoded by LOC_Os05g49970.1 (LOC_OS05G49970.1)
   enzyme: eukaryotic translation initiation factor 5B, putative, expressed, encoded by LOC_Os05g51500.1 (LOC_OS05G51500.1), LOC_Os12g31880.1 (LOC_OS12G31880.1)
   enzyme: elongation factor 2, putative, expressed, encoded by LOC_Os04g02820.1 (LOC_OS04G02820.1), LOC_Os01g52470.1 (LOC_OS01G52470.1), LOC_Os01g53900.1 (LOC_OS01G53900.1), LOC_Os02g32030.1 (LOC_OS02G32030.1)
   enzyme: eukaryotic peptide chain release factor GTP-binding subunit, putative, expressed, encoded by LOC_Os04g20220.1 (LOC_OS04G20220.1), LOC_Os02g25870.1 (LOC_OS02G25870.1)
   enzyme: EMB1688, putative, expressed, encoded by LOC_Os04g31270.1 (LOC_OS04G31270.1)
   enzyme: elongation factor G, chloroplast precursor, putative, expressed, encoded by LOC_Os04g45490.1 (LOC_OS04G45490.1)
   enzyme: UDP-galactopyranose mutase, encoded by LOC_Os04g48400.1 (LOC_OS04G48400.1)
   enzyme: HBS1-like protein, putative, expressed, encoded by LOC_Os04g50870.1 (LOC_OS04G50870.1), LOC_Os04g58140.1 (LOC_OS04G58140.1), LOC_Os01g02720.1 (LOC_OS01G02720.1)
   enzyme: GTP-binding protein typA/bipA, putative, expressed, encoded by LOC_Os01g54910.1 (LOC_OS01G54910.1)
   enzyme: cell division protein ftsZ homolog, chloroplast precursor, putative, expressed, encoded by LOC_Os04g56970.1 (LOC_OS04G56970.1)
   enzyme: tubulin beta-2 chain, putative, expressed, encoded by LOC_Os03g01530.1 (LOC_OS03G01530.1)
   enzyme: elongation factor 1-alpha, putative, expressed, encoded by LOC_Os03g08010.1 (LOC_OS03G08010.1), LOC_Os03g08020.1 (LOC_OS03G08020.1), LOC_Os03g08050.1 (LOC_OS03G08050.1), LOC_Os03g08060.1 (LOC_OS03G08060.1)
   enzyme: tubulin alpha-2 chain, putative, expressed, encoded by LOC_Os03g11970.1 (LOC_OS03G11970.1)
   enzyme: elongation factor G, mitochondrial precursor, putative, expressed, encoded by LOC_Os03g36780.1 (LOC_OS03G36780.1)
   enzyme: tubulin beta-4 chain, putative, expressed, encoded by LOC_Os01g59150.1 (LOC_OS01G59150.1)
   enzyme: GTP binding protein, putative, expressed, encoded by LOC_Os03g44780.1 (LOC_OS03G44780.1), LOC_Os03g51790.1 (LOC_OS03G51790.1), LOC_Os02g33850.1 (LOC_OS02G33850.1)
   enzyme: tubulin beta-8 chain, putative, expressed, encoded by LOC_Os03g45920.1 (LOC_OS03G45920.1)
   enzyme: tubulin alpha-3 chain, putative, expressed, encoded by LOC_Os03g51600.1 (LOC_OS03G51600.1), LOC_Os11g14220.1 (LOC_OS11G14220.1)
   enzyme: tubulin beta-7 chain, putative, expressed, encoded by LOC_Os03g56810.1 (LOC_OS03G56810.1)
   enzyme: small GTP-binding protein domain, putative, expressed, encoded by LOC_Os03g58540.1 (LOC_OS03G58540.1)
   enzyme: elongation factor Tu, mitochondrial precursor, putative, expressed, encoded by LOC_Os03g63410.1 (LOC_OS03G63410.1)
   enzyme: GTP-binding protein LepA containing protein, expressed, encoded by LOC_Os02g06300.1 (LOC_OS02G06300.1)
   enzyme: tubulin beta-5 chain, putative, expressed, encoded by LOC_Os02g07060.1 (LOC_OS02G07060.1)
   enzyme: GTP-binding protein TypA/BipA, putative, expressed, encoded by LOC_Os02g18450.1 (LOC_OS02G18450.1)
   enzyme: guanylate-binding protein, N-terminal domain containing protein, expressed, encoded by LOC_Os02g20410.1 (LOC_OS02G20410.1)
   enzyme: rac-like GTP-binding protein 7, putative, expressed, encoded by LOC_Os02g20850.1 (LOC_OS02G20850.1)
   enzyme: elongation factor Tu, chloroplast precursor, putative, expressed, encoded by LOC_Os02g38210.1 (LOC_OS02G38210.1)
   enzyme: GTP-binding protein YPTM2, putative, expressed, encoded by LOC_Os02g43690.1 (LOC_OS02G43690.1), LOC_Os01g08450.1 (LOC_OS01G08450.1)
   enzyme: GTPase activator protein of Rab-like small GTPases-like protein, putative, expressed, encoded by LOC_Os10g37410.1 (LOC_OS10G37410.1), LOC_Os09g35960.1 (LOC_OS09G35960.1), LOC_Os08g43380.1 (LOC_OS08G43380.1)
   enzyme: ADP-ribosylation factor-like protein 8A, putative, expressed, encoded by LOC_Os02g49980.1 (LOC_OS02G49980.1)
   enzyme: rac-like GTP-binding protein 3, putative, expressed, encoded by LOC_Os02g50860.1 (LOC_OS02G50860.1)
   enzyme: GTPase activating protein, putative, expressed, encoded by LOC_Os09g07800.1 (LOC_OS09G07800.1), LOC_Os07g31830.1 (LOC_OS07G31830.1), LOC_Os07g01780.1 (LOC_OS07G01780.1), LOC_Os07g01770.1 (LOC_OS07G01770.1), LOC_Os02g22130.1 (LOC_OS02G22130.1), LOC_Os02g10480.1 (LOC_OS02G10480.1)
   enzyme: ubiquitin-protein ligase, putative, expressed, encoded by LOC_Os02g52130.1 (LOC_OS02G52130.1)
   enzyme: GTPase activating protein, putative, encoded by LOC_Os07g27850.1 (LOC_OS07G27850.1)
   enzyme: GTP-ase activating protein for Arf containing protein, putative, expressed, encoded by LOC_Os05g45840.1 (LOC_OS05G45840.1), LOC_Os02g11820.1 (LOC_OS02G11820.1)
   enzyme: viral A-type inclusion protein repeat containing protein, expressed, encoded by LOC_Os12g07160.1 (LOC_OS12G07160.1)
   enzyme: eukaryotic translation initiation factor 2 gamma subunit, putative, expressed, encoded by LOC_Os12g07740.1 (LOC_OS12G07740.1), LOC_Os12g41400.1 (LOC_OS12G41400.1)
   enzyme: ARC5, putative, expressed, encoded by LOC_Os12g07880.1 (LOC_OS12G07880.1)
   enzyme: tubulin beta-1 chain, putative, expressed, encoded by LOC_Os01g18050.1 (LOC_OS01G18050.1)
   enzyme: ADP-ribosylation factor-like protein 5A, putative, expressed, encoded by LOC_Os11g37640.1 (LOC_OS11G37640.1)
   enzyme: RAB, member of RAS oncogene family-like 3, putative, expressed, encoded by LOC_Os10g04580.1 (LOC_OS10G04580.1)
   enzyme: ras-related protein Rab-2-B, putative, encoded by LOC_Os10g14150.1 (LOC_OS10G14150.1)
   enzyme: disease resistance protein RPM1, putative, expressed, encoded by LOC_Os10g21400.1 (LOC_OS10G21400.1)
   enzyme: ras-related protein Rab11D, putative, expressed, encoded by LOC_Os10g23100.1 (LOC_OS10G23100.1)
- GTP + H2O <=> GDP + phosphate (EC 3.6.5.4; 3.6.5.4-RXN)
   enzyme: ras-related protein Rab-18, putative, expressed, encoded by LOC_Os10g31830.1 (LOC_OS10G31830.1), LOC_Os03g05280.1 (LOC_OS03G05280.1)
   enzyme: GTPase, encoded by LOC_Os10g41820.1 (LOC_OS10G41820.1), LOC_Os09g39960.1 (LOC_OS09G39960.1), LOC_Os08g31460.1 (LOC_OS08G31460.1), LOC_Os07g08400.1 (LOC_OS07G08400.1), LOC_Os01g48900.1 (LOC_OS01G48900.1), LOC_Os05g48240.1 (LOC_OS05G48240.1), LOC_Os05g49220.1 (LOC_OS05G49220.1), LOC_Os04g04060.1 (LOC_OS04G04060.1), LOC_Os04g31190.1 (LOC_OS04G31190.1), LOC_Os04g39440.1 (LOC_OS04G39440.1), LOC_Os03g05740.1 (LOC_OS03G05740.1), LOC_Os03g15420.1 (LOC_OS03G15420.1), LOC_Os03g50520.1 (LOC_OS03G50520.1), LOC_Os03g58240.1 (LOC_OS03G58240.1), LOC_Os02g02840.1 (LOC_OS02G02840.1), LOC_Os02g37420.1 (LOC_OS02G37420.1), LOC_Os02g58730.1 (LOC_OS02G58730.1), LOC_Os01g69130.1 (LOC_OS01G69130.1), LOC_Os01g12540.1 (LOC_OS01G12540.1), LOC_Os10g30520.1 (LOC_OS10G30520.1)
   enzyme: ras-related protein RGP1, putative, expressed, encoded by LOC_Os09g10940.1 (LOC_OS09G10940.1)
   enzyme: ras-related protein Rab11B, putative, expressed, encoded by LOC_Os09g15790.1 (LOC_OS09G15790.1), LOC_Os01g47730.1 (LOC_OS01G47730.1), LOC_Os05g48980.1 (LOC_OS05G48980.1)
   enzyme: ATP binding protein, putative, expressed, encoded by LOC_Os09g34010.1 (LOC_OS09G34010.1), LOC_Os01g54420.1 (LOC_OS01G54420.1)
   enzyme: ras-related protein Rab11A, putative, expressed, encoded by LOC_Os09g35860.1 (LOC_OS09G35860.1), LOC_Os03g60870.1 (LOC_OS03G60870.1), LOC_Os03g62600.1 (LOC_OS03G62600.1)
   enzyme: dihydroneopterin aldolase, encoded by LOC_Os09g38759.1 (LOC_OS09G38759.1)
   enzyme: dynamin-2B, putative, expressed, encoded by LOC_Os08g32920.1 (LOC_OS08G32920.1), LOC_Os02g50550.1 (LOC_OS02G50550.1)
   enzyme: signal recognition particle receptor alpha subunit, putative, expressed, encoded by LOC_Os08g37444.1 (LOC_OS08G37444.1)
   enzyme: signal recognition particle receptor beta subunit, putative, expressed, encoded by LOC_Os08g41250.1 (LOC_OS08G41250.1)
   enzyme: ras-related protein ARA-4, putative, expressed, encoded by LOC_Os08g41340.1 (LOC_OS08G41340.1), LOC_Os07g44040.1 (LOC_OS07G44040.1)
   enzyme: ras-related protein RIC1, putative, expressed, encoded by LOC_Os01g37800.1 (LOC_OS01G37800.1)
   enzyme: ras-related protein ARA-3, putative, expressed, encoded by LOC_Os07g09680.1 (LOC_OS07G09680.1), LOC_Os07g13530.1 (LOC_OS07G13530.1), LOC_Os05g38630.1 (LOC_OS05G38630.1), LOC_Os03g60530.1 (LOC_OS03G60530.1)
   enzyme: ras-related protein Rab-6A, putative, expressed, encoded by LOC_Os07g31370.1 (LOC_OS07G31370.1), LOC_Os03g09140.1 (LOC_OS03G09140.1)
   enzyme: septum-promoting GTP-binding protein 1, putative, expressed, encoded by LOC_Os07g33850.1 (LOC_OS07G33850.1)
   enzyme: translation initiation factor IF-2, putative, expressed, encoded by LOC_Os01g40150.1 (LOC_OS01G40150.1)
   enzyme: translation initiation factor, putative, encoded by LOC_Os01g40170.1 (LOC_OS01G40170.1)
   enzyme: tubulin alpha-1 chain, putative, expressed, encoded by LOC_Os07g38730.1 (LOC_OS07G38730.1)
   enzyme: GTP-binding nuclear protein Ran-2, putative, expressed, encoded by LOC_Os01g42530.1 (LOC_OS01G42530.1)
   enzyme: GTP-binding protein lepA, putative, expressed, encoded by LOC_Os06g05250.1 (LOC_OS06G05250.1)
   enzyme: rac-like GTP-binding protein 4, putative, expressed, encoded by LOC_Os06g12790.1 (LOC_OS06G12790.1)
   enzyme: dynamin-2A, putative, expressed, encoded by LOC_Os06g13820.1 (LOC_OS06G13820.1)
   enzyme: signal recognition particle 9 kDa protein, putative, expressed, encoded by LOC_Os06g14550.1 (LOC_OS06G14550.1)
   enzyme: signal recognition particle 19 kDa protein, putative, expressed, encoded by LOC_Os06g23430.1 (LOC_OS06G23430.1)
   enzyme: ras-related protein RIC2, putative, expressed, encoded by LOC_Os06g35814.1 (LOC_OS06G35814.1), LOC_Os06g50060.1 (LOC_OS06G50060.1), LOC_Os05g44070.1 (LOC_OS05G44070.1), LOC_Os01g54590.1 (LOC_OS01G54590.1)
   enzyme: U5 small nuclear ribonucleoprotein component, putative, expressed, encoded by LOC_Os06g40600.1 (LOC_OS06G40600.1)
   enzyme: tubulin beta-3 chain, putative, expressed, encoded by LOC_Os06g46000.1 (LOC_OS06G46000.1)
   enzyme: ras-related protein RHN1, putative, expressed, encoded by LOC_Os06g47260.1 (LOC_OS06G47260.1), LOC_Os03g46390.1 (LOC_OS03G46390.1), LOC_Os12g43550.1 (LOC_OS12G43550.1)
   enzyme: EH-domain-containing protein 1, putative, expressed, encoded by LOC_Os06g47330.1 (LOC_OS06G47330.1), LOC_Os04g57350.1 (LOC_OS04G57350.1), LOC_Os02g06340.1 (LOC_OS02G06340.1)
   enzyme: NB-ARC domain containing protein, expressed, encoded by LOC_Os06g48990.1 (LOC_OS06G48990.1)
   enzyme: ras-related protein Rab11C, putative, expressed, encoded by LOC_Os05g01480.1 (LOC_OS05G01480.1), LOC_Os01g62950.1 (LOC_OS01G62950.1)
   enzyme: GTP-binding protein YPTM1, putative, expressed, encoded by LOC_Os05g01490.1 (LOC_OS05G01490.1)
   enzyme: tubulin gamma-2 chain, putative, expressed, encoded by LOC_Os05g06450.1 (LOC_OS05G06450.1)
   enzyme: ras-related protein RGP2, putative, expressed, encoded by LOC_Os05g20050.1 (LOC_OS05G20050.1)
   enzyme: gibberellic acid mediated signaling, G-alpha-dependent, encoded by LOC_Os05g26890.1 (LOC_OS05G26890.1)
   enzyme: ras-related protein Rab-21, putative, expressed, encoded by LOC_Os05g27530.1 (LOC_OS05G27530.1)
   enzyme: thiamin-phosphate diphosphorylase, encoded by LOC_Os05g32390.1 (LOC_OS05G32390.1)
   enzyme: tubulin beta-6 chain, putative, expressed, encoded by LOC_Os05g34170.1 (LOC_OS05G34170.1)
   enzyme: cell division protein ftsZ, putative, expressed, encoded by LOC_Os05g37160.1 (LOC_OS05G37160.1), LOC_Os03g44420.1 (LOC_OS03G44420.1)
   enzyme: signal recognition particle 54 kDa protein 2, putative, expressed, encoded by LOC_Os05g43390.1 (LOC_OS05G43390.1), LOC_Os01g56600.1 (LOC_OS01G56600.1)
   enzyme: rac-like GTP-binding protein 2, putative, expressed, encoded by LOC_Os05g43820.1 (LOC_OS05G43820.1), LOC_Os01g12900.1 (LOC_OS01G12900.1)
   enzyme: ras-related protein Rab7, putative, expressed, encoded by LOC_Os05g44050.1 (LOC_OS05G44050.1), LOC_Os05g46000.1 (LOC_OS05G46000.1), LOC_Os01g51700.1 (LOC_OS01G51700.1), LOC_Os01g12730.1 (LOC_OS01G12730.1)
   enzyme: interferon-induced guanylate-binding protein 2, putative, expressed, encoded by LOC_Os05g48860.1 (LOC_OS05G48860.1)
   enzyme: GTP-binding nuclear protein Ran-A1, putative, expressed, encoded by LOC_Os05g49890.1 (LOC_OS05G49890.1)
   enzyme: alcohol dehydrogenase, zinc-dependent, encoded by LOC_Os05g49970.1 (LOC_OS05G49970.1)
   enzyme: eukaryotic translation initiation factor 5B, putative, expressed, encoded by LOC_Os05g51500.1 (LOC_OS05G51500.1), LOC_Os12g31880.1 (LOC_OS12G31880.1)
   enzyme: elongation factor 2, putative, expressed, encoded by LOC_Os04g02820.1 (LOC_OS04G02820.1), LOC_Os01g52470.1 (LOC_OS01G52470.1), LOC_Os01g53900.1 (LOC_OS01G53900.1), LOC_Os02g32030.1 (LOC_OS02G32030.1)
   enzyme: uridine kinase, encoded by LOC_Os01g72800.1 (LOC_OS01G72800.1)
   enzyme: eukaryotic peptide chain release factor GTP-binding subunit, putative, expressed, encoded by LOC_Os04g20220.1 (LOC_OS04G20220.1), LOC_Os02g25870.1 (LOC_OS02G25870.1)
   enzyme: EMB1688, putative, expressed, encoded by LOC_Os04g31270.1 (LOC_OS04G31270.1)
   enzyme: elongation factor G, chloroplast precursor, putative, expressed, encoded by LOC_Os04g45490.1 (LOC_OS04G45490.1)
   enzyme: UDP-galactopyranose mutase, encoded by LOC_Os04g48400.1 (LOC_OS04G48400.1)
   enzyme: HBS1-like protein, putative, expressed, encoded by LOC_Os04g50870.1 (LOC_OS04G50870.1), LOC_Os04g58140.1 (LOC_OS04G58140.1), LOC_Os01g02720.1 (LOC_OS01G02720.1)
   enzyme: signal recognition particle 14 kDa protein, putative, expressed, encoded by LOC_Os04g53220.1 (LOC_OS04G53220.1)
   enzyme: GTP-binding protein typA/bipA, putative, expressed, encoded by LOC_Os01g54910.1 (LOC_OS01G54910.1)
   enzyme: cell division protein ftsZ homolog, chloroplast precursor, putative, expressed, encoded by LOC_Os04g56970.1 (LOC_OS04G56970.1)
   enzyme: tubulin beta-2 chain, putative, expressed, encoded by LOC_Os03g01530.1 (LOC_OS03G01530.1)
   enzyme: elongation factor 1-alpha, putative, expressed, encoded by LOC_Os03g08010.1 (LOC_OS03G08010.1), LOC_Os03g08020.1 (LOC_OS03G08020.1), LOC_Os03g08050.1 (LOC_OS03G08050.1), LOC_Os03g08060.1 (LOC_OS03G08060.1)
   enzyme: tubulin alpha-2 chain, putative, expressed, encoded by LOC_Os03g11970.1 (LOC_OS03G11970.1)
   enzyme: elongation factor G, mitochondrial precursor, putative, expressed, encoded by LOC_Os03g36780.1 (LOC_OS03G36780.1)
   enzyme: expressed protein, encoded by LOC_Os03g40010.1 (LOC_OS03G40010.1)
   enzyme: tubulin beta-4 chain, putative, expressed, encoded by LOC_Os01g59150.1 (LOC_OS01G59150.1)
   enzyme: GTP binding protein, putative, expressed, encoded by LOC_Os03g44780.1 (LOC_OS03G44780.1), LOC_Os03g51790.1 (LOC_OS03G51790.1), LOC_Os02g33850.1 (LOC_OS02G33850.1)
   enzyme: tubulin beta-8 chain, putative, expressed, encoded by LOC_Os03g45920.1 (LOC_OS03G45920.1)
   enzyme: tubulin alpha-3 chain, putative, expressed, encoded by LOC_Os03g51600.1 (LOC_OS03G51600.1), LOC_Os11g14220.1 (LOC_OS11G14220.1)
   enzyme: tubulin beta-7 chain, putative, expressed, encoded by LOC_Os03g56810.1 (LOC_OS03G56810.1)
   enzyme: small GTP-binding protein domain, putative, expressed, encoded by LOC_Os03g58540.1 (LOC_OS03G58540.1)
   enzyme: elongation factor Tu, mitochondrial precursor, putative, expressed, encoded by LOC_Os03g63410.1 (LOC_OS03G63410.1)
   enzyme: GTP-binding protein LepA containing protein, expressed, encoded by LOC_Os02g06300.1 (LOC_OS02G06300.1)
   enzyme: tubulin beta-5 chain, putative, expressed, encoded by LOC_Os02g07060.1 (LOC_OS02G07060.1)
   enzyme: GTP-binding protein TypA/BipA, putative, expressed, encoded by LOC_Os02g18450.1 (LOC_OS02G18450.1)
   enzyme: guanylate-binding protein, N-terminal domain containing protein, expressed, encoded by LOC_Os02g20410.1 (LOC_OS02G20410.1)
   enzyme: rac-like GTP-binding protein 7, putative, expressed, encoded by LOC_Os02g20850.1 (LOC_OS02G20850.1)
   enzyme: elongation factor Tu, chloroplast precursor, putative, expressed, encoded by LOC_Os02g38210.1 (LOC_OS02G38210.1)
   enzyme: GTP-binding protein YPTM2, putative, expressed, encoded by LOC_Os02g43690.1 (LOC_OS02G43690.1), LOC_Os01g08450.1 (LOC_OS01G08450.1)
   enzyme: ADP-ribosylation factor-like protein 8A, putative, expressed, encoded by LOC_Os02g49980.1 (LOC_OS02G49980.1)
   enzyme: rac-like GTP-binding protein 3, putative, expressed, encoded by LOC_Os02g50860.1 (LOC_OS02G50860.1)
   enzyme: ubiquitin-protein ligase, putative, expressed, encoded by LOC_Os02g52130.1 (LOC_OS02G52130.1)
   enzyme: dek protein, putative, expressed, encoded by LOC_Os01g70020.1 (LOC_OS01G70020.1)
   enzyme: viral A-type inclusion protein repeat containing protein, expressed, encoded by LOC_Os12g07160.1 (LOC_OS12G07160.1)
   enzyme: eukaryotic translation initiation factor 2 gamma subunit, putative, expressed, encoded by LOC_Os12g07740.1 (LOC_OS12G07740.1), LOC_Os12g41400.1 (LOC_OS12G41400.1)
   enzyme: ARC5, putative, expressed, encoded by LOC_Os12g07880.1 (LOC_OS12G07880.1)
   enzyme: tubulin beta-1 chain, putative, expressed, encoded by LOC_Os01g18050.1 (LOC_OS01G18050.1)
   enzyme: signal recognition particle 54 kDa protein, chloroplast precursor, putative, expressed, encoded by LOC_Os11g05552.1 (LOC_OS11G05552.1), LOC_Os11g05556.1 (LOC_OS11G05556.1)
   enzyme: ADP-ribosylation factor-like protein 5A, putative, expressed, encoded by LOC_Os11g37640.1 (LOC_OS11G37640.1)
   enzyme: RAB, member of RAS oncogene family-like 3, putative, expressed, encoded by LOC_Os10g04580.1 (LOC_OS10G04580.1)
   enzyme: ras-related protein Rab-2-B, putative, encoded by LOC_Os10g14150.1 (LOC_OS10G14150.1)
   enzyme: vicilin storage protein, putative, expressed, encoded by LOC_Os10g15390.1 (LOC_OS10G15390.1)
   enzyme: disease resistance protein RPM1, putative, expressed, encoded by LOC_Os10g21400.1 (LOC_OS10G21400.1)
   enzyme: ras-related protein Rab11D, putative, expressed, encoded by LOC_Os10g23100.1 (LOC_OS10G23100.1)
